Pathway: Pyruvate metabolism - Brevipalpus obovatus
KEGG pathway bobo00620
Organism: Brevipalpus obovatus (Eukaryotes > Animals > other Arthropods > Chelicerates)
Projected from a reference pathway through KEGG orthologs, so not all of it need apply to this organism.
Only part of this genome's gene assignments is listed here.
Class: Metabolism > Carbohydrate metabolism

[Reactions]
* Enzyme N6-(dihydrolipoyl)lysine <=> Enzyme N6-(lipoyl)lysine. Enzyme N6-(dihydrolipoyl)lysine + NAD+ <=> Enzyme N6-(lipoyl)lysine + NADH + H+ (R07618, EC 1.8.1.4). Catalysed by dihydrolipoyl dehydrogenase: 141849759.
* Phosphoenolpyruvate => Pyruvate. ATP + Pyruvate <=> ADP + Phosphoenolpyruvate (R00200, EC 2.7.1.40). Catalysed by pyruvate kinase: 141852983.
* Acetate <=> Acetyl adenylate. ATP + Acetate <=> Diphosphate + Acetyl adenylate (R00316, EC 6.2.1.1). Catalysed by acetyl-CoA synthetase: AcCoAS (141853428).
* Acetyl adenylate <=> Acetyl-CoA. Acetyl adenylate + CoA <=> AMP + Acetyl-CoA (R00236, EC 6.2.1.1). Catalysed by acetyl-CoA synthetase: AcCoAS.
* Pyruvate => Oxaloacetate. ATP + Pyruvate + HCO3- <=> ADP + Orthophosphate + Oxaloacetate (R00344, EC 6.4.1.1). Catalysed by pyruvate carboxylase: PCB (141858367).
* Phosphoenolpyruvate => Pyruvate. Nucleoside triphosphate + Pyruvate <=> NDP + Phosphoenolpyruvate (R02320, EC 2.7.1.40). Catalysed by pyruvate kinase: 141852983.
* (S)-Malate <=> Fumarate. (S)-Malate <=> Fumarate + H2O (R01082, EC 4.2.1.2). Catalysed by fumarate hydratase, class II: 141856592.
